One subsystem of AGORA2 Anaerostipes hadrus ERR1022288, a genome-scale metabolic model of Anaerostipes hadrus ERR1022288, version 2.01: 5 reactions and 4 genes.

1. N-acetyl-L,L-diaminopimelate deacetylase, EC 3.5.1.47
   H2O + N6-Acetyl-LL-2,6-diaminoheptanedioate ⇌ LL-2,6-Diaminoheptanedioate + Acetate  (cytosol)
   Genes: ERR1022288.contigs.RAST.CDS.417
   MetaNetX MNXR6536

2. L,L-diaminopimelate aminotransferase, EC 2.6.1.83
   LL-2,6-Diaminoheptanedioate + 2-Oxoglutarate ⇌ L-glutamate + H2O + H+ + 2,3,4,5-Tetrahydrodipicolinate  (cytosol)
   Genes: ERR1022288.contigs.RAST.CDS.1566
   MetaNetX MNXR33992

3. diaminopimelate epimerase, EC 5.1.1.7
   LL-2,6-Diaminoheptanedioate ⇌ meso-2,6-Diaminoheptanedioate  (cytosol)
   Genes: ERR1022288.contigs.RAST.CDS.342
   MetaNetX MNXR1432

4. diaminopimelate decarboxylase, EC 4.1.1.20
   meso-2,6-Diaminoheptanedioate + H+ → CO2 + L-lysine  (cytosol)
   Genes: ERR1022288.contigs.RAST.CDS.2074
   MetaNetX MNXR1430

5. L-2-Amino-6-oxopimelate conversion to 2,3,4,5-Tetrahydrodipicolinate (spontaneous)
   L-2-Amino-6-oxopimelate → H2O + H+ + 2,3,4,5-Tetrahydrodipicolinate  (cytosol)
   MetaNetX MNXR15641

Subsystem: Lysine metabolism